Protein translocation > nucleus > nucleocytoplasmic transport > nuclear pore complex (NPC) > cytoplasmic filaments > nucleoporin (CG1)
Petunia axillaris, MapMan bin assignment (PLAZA 5.0)

Identifier: 23.5.1.1.7.2
Parent bin: Protein translocation > nucleus > nucleocytoplasmic transport > nuclear pore complex (NPC) > cytoplasmic filaments

Genes assigned to this bin (1):
- Peaxi162Scf00047g02450
